Organism: Helcococcus ovis. Proteins placed by automatic annotation (unreviewed entries).

Sub-pathway: S-adenosyl-L-methionine from L-methionine
Step 1 of 1: methionine adenosyltransferase (EC 2.5.1.6). Genes: metK (EQF91_06540, A0A4R9C328)
  L-methionine + ATP + H2O = S-adenosyl-L-methionine + phosphate + diphosphate [RHEA:21080]

Pathway: S-adenosyl-L-methionine biosynthesis (amino-acid biosynthesis) in Helcococcus ovis.
